FAD biosynthesis in Pseudomonas berkeleyensis

Class: Cofactor biosynthesis. Proteins placed by automatic annotation (unreviewed entries).

Sub-pathway: FAD from FMN
Step 1 of 1: FAD synthase (EC 2.7.7.2); riboflavin kinase (EC 2.7.1.26). Genes: ribF (HS968_05860, A0A7G5DS63)
  FMN + ATP + H(+) = FAD + diphosphate [RHEA:17237]
  riboflavin + ATP = FMN + ADP + H(+) [RHEA:14357]
